Gardnerella sp. DNF00622A

Carbohydrate-active enzymes of this genome, by CAZy family (locus or protein name [GenBank protein]).
Taxonomy ID: 2749053
Lineage: cellular organisms; Bacteria; Bacillati; Actinomycetota; Actinomycetes; Bifidobacteriales; Bifidobacteriaceae; Gardnerella; Gardnerella vaginalis
Glycoside Hydrolases (GH) in 24 proteins; GlycosylTransferases (GT) in 13 proteins; Carbohydrate Esterases (CE) in 1 proteins; Carbohydrate-Binding Modules (CBM) in 5 proteins

GH2 (2): HXT31_01565 [XQU22735.1]; HXT31_00520 [XQU22554.1]
GH5 (1): HXT31_04455 [XQU23238.1]
GH13 (3): HXT31_00030 [XQU22465.1]; HXT31_06505 [XQU23597.1]; HXT31_02645 [XQU23654.1]
GH20 (1): HXT31_04445 [XQU23236.1]
GH25 (2): HXT31_02890 [XQU22960.1]; HXT31_01705 [XQU22759.1]
GH29 (1): HXT31_00515 [XQU22553.1]
GH31 (2): HXT31_01990 [XQU22808.1]; HXT31_06495 [XQU23595.1]
GH33 (1): HXT31_00130 [XQU22482.1]
GH38 (1): HXT31_04475 [XQU23242.1]
GH43 (1): HXT31_01665 [XQU22753.1]
GH65 (1): HXT31_01550 [XQU22733.1]
GH77 (1): HXT31_06535 (MalQ) [XQU23603.1]
GH125 (1): HXT31_04480 [XQU23243.1]
GH185 (1): HXT31_01920 [XQU22794.1]
GHnc (1): HXT31_05760 [XQU23468.1]
GT2 (5): HXT31_05780 [XQU23694.1]; HXT31_05665 [XQU23455.1]; HXT31_05800 [XQU23474.1]; HXT31_04145 [XQU23186.1]; HXT31_05785 [XQU23471.1]
GT4 (1): HXT31_02465 [XQU22887.1]
GT28 (1): HXT31_02090 [XQU22824.1]
GT35 (1): HXT31_00280 [XQU22507.1]
GT51 (2): HXT31_05855 [XQU23485.1]; HXT31_06440 [XQU23584.1]
GT119 (2): HXT31_02085 [XQU22823.1]; HXT31_00335 [XQU22518.1]
GTnc (1): HXT31_04870 [XQU23313.1]
CE9 (1): HXT31_00140 (NagA) [XQU22484.1]
CBM34+GH13 (1): HXT31_04545 [XQU23256.1]
CBM48+GH13 (3): HXT31_06525 (PulA) [XQU23601.1]; HXT31_02590 (GlgX) [XQU22909.1]; HXT31_04835 (GlgB) [XQU23307.1]
CBM50 (1): HXT31_02030 [XQU22814.1]